Lysine and threonine metabolism in Vitis vinifera

Organism: Vitis vinifera. PlantSEED functional roles with their genes and reactions; genes were assigned by protein similarity to curated Arabidopsis enzymes.

Aspartokinase (EC 2.7.2.4)
  genes: GSVIVT01004941001, GSVIVT01032996001, GSVIVT01036290001
  ATP + L-Aspartate <=> ADP + 4-Phospho-L-aspartate
Aspartate-semialdehyde dehydrogenase (EC 1.2.1.11)
  genes: GSVIVT01011646001
  NADP + Phosphate + L-Aspartate4-semialdehyde <=> NADPH + H+ + 4-Phospho-L-aspartate
Homoserine kinase (EC 2.7.1.39)
  genes: GSVIVT01023624001
  ATP + L-Homoserine <=> ADP + H+ + O-Phospho-L-homoserine
Threonine synthase (EC 4.2.3.1)
  genes: GSVIVT01015147001
  H2O + O-Phospho-L-homoserine => Phosphate + L-Threonine
Homoserine dehydrogenase (EC 1.1.1.3)
  genes: GSVIVT01036290001
  NAD + L-Homoserine <=> NADH + H+ + L-Aspartate4-semialdehyde
  NADP + L-Homoserine <=> NADPH + H+ + L-Aspartate4-semialdehyde
4-hydroxy-tetrahydrodipicolinate synthase (EC 4.3.3.7)
  genes: GSVIVT01027627001
  Pyruvate + L-Aspartate4-semialdehyde => 2 H2O + H+ + Dihydrodipicolinate
4-hydroxy-tetrahydrodipicolinate reductase (EC 1.17.1.8)
  genes: GSVIVT01038260001, GSVIVT01010618001
  NADP + tetrahydrodipicolinate <=> NADPH + H+ + Dihydrodipicolinate
  NAD + tetrahydrodipicolinate <=> NADH + H+ + Dihydrodipicolinate
Diaminopimelate epimerase (EC 5.1.1.7)
  genes: GSVIVT01025612001
  LL-2,6-Diaminopimelate <=> meso-2,6-Diaminopimelate
Diaminopimelate decarboxylase (EC 4.1.1.20)
  genes: GSVIVT01029866001, GSVIVT01023813001, GSVIVT01034280001
  H+ + meso-2,6-Diaminopimelate => CO2 + L-Lysine
L,L-diaminopimelate aminotransferase (EC 2.6.1.83)
  genes: GSVIVT01036981001, GSVIVT01036983001, GSVIVT01008968001, GSVIVT01029761001
  2-Oxoglutarate + LL-2,6-Diaminopimelate => H2O + L-Glutamate + H+ + tetrahydrodipicolinate

Class: Amino acids

MetaCyc pathways covered: L-threonine biosynthesis; L-homoserine biosynthesis; L-lysine biosynthesis VI